Riboflavin biosynthesis in Yeosuana aromativorans

Class: Cofactor biosynthesis. Proteins placed by automatic annotation (unreviewed entries).

Sub-pathway: 2-hydroxy-3-oxobutyl phosphate from D-ribulose 5-phosphate
Step 1 of 1: 3,4-dihydroxy-2-butanone-4-phosphate synthase (EC 4.1.99.12). Genes: ribBA (GCM10007962_08070, A0A8J3FEL3)
  D-ribulose 5-phosphate = (2S)-2-hydroxy-3-oxobutyl phosphate + formate + H(+) [RHEA:18457]

Sub-pathway: riboflavin from 2-hydroxy-3-oxobutyl phosphate and 5-amino-6-(D-ribitylamino)uracil
Step 1 of 2: 6,7-dimethyl-8-ribityllumazine synthase (EC 2.5.1.78). Genes: ribH (GCM10007962_29250, A0A8J3BR95)
  (2S)-2-hydroxy-3-oxobutyl phosphate + 5-amino-6-(D-ribitylamino)uracil = 6,7-dimethyl-8-(1-D-ribityl)lumazine + phosphate + 2 H2O + H(+) [RHEA:26152]

Not placed at a step:
Other members. Genes: ribD (GCM10007962_06700, A0A8J3BEA2)
